NAD(+) biosynthesis in Pseudomonas cremoricolorata

Class: Cofactor biosynthesis. Proteins placed by automatic annotation (unreviewed entries).

Sub-pathway: iminoaspartate from L-aspartate (oxidase route)
Step 1 of 1: L-aspartate oxidase (EC 1.4.3.16). Genes: LK03_10770 (A0A089WTA5)
  L-aspartate + O2 = iminosuccinate + H2O2 [RHEA:25876]

Sub-pathway: nicotinate D-ribonucleotide from nicotinate
Step 1 of 1: nicotinate phosphoribosyltransferase (EC 6.3.4.21). Genes: pncB (LK03_03055, A0A089Y8V4)
  5-phospho-alpha-D-ribose 1-diphosphate + nicotinate + ATP + H2O = nicotinate beta-D-ribonucleotide + ADP + phosphate + diphosphate [RHEA:36163]

Sub-pathway: quinolinate from iminoaspartate
Step 1 of 1: quinolinate synthase (EC 2.5.1.72). Genes: nadA (LK03_11575, A0A089WKN6)
  iminosuccinate + dihydroxyacetone phosphate = quinolinate + phosphate + 2 H2O + H(+) [RHEA:25888]

Sub-pathway: nicotinate D-ribonucleotide from quinolinate
Step 1 of 1: nicotinate-nucleotide diphosphorylase (carboxylating) (EC 2.4.2.19). Genes: LK03_09550 (A0A089WSL2)
  nicotinate beta-D-ribonucleotide + CO2 + diphosphate = quinolinate + 5-phospho-alpha-D-ribose 1-diphosphate + 2 H(+) [RHEA:12733]

Sub-pathway: deamido-NAD(+) from nicotinate D-ribonucleotide
Step 1 of 1: nicotinate-nucleotide adenylyltransferase (EC 2.7.7.18). Genes: nadD (LK03_08225, A0A089WRZ6)
  nicotinate beta-D-ribonucleotide + ATP + H(+) = deamido-NAD(+) + diphosphate [RHEA:22860]

Sub-pathway: NAD(+) from deamido-NAD(+) (ammonia route)
Step 1 of 1: NAD(+) synthase (EC 6.3.1.5). Genes: nadE (LK03_03060, A0A089WMA3)
  deamido-NAD(+) + NH4(+) + ATP = AMP + diphosphate + NAD(+) + H(+) [RHEA:21188]
